Organism: Haloplanus salinus. Proteins placed by automatic annotation (unreviewed entries).

Member: diphthine synthase (EC 2.1.1.98). Genes: dphB (DU504_13330, A0A368NCB2)
  2-[(3S)-amino-3-carboxypropyl]-L-histidyl-[translation elongation factor 2] + 3 S-adenosyl-L-methionine = diphthine-[translation elongation factor 2] + 3 S-adenosyl-L-homocysteine + 3 H(+) [RHEA:36415]
Member: 2-(3-amino-3-carboxypropyl)histidine synthase (EC 2.5.1.108). Genes: dph2 (DU504_13505, A0A368NCE2)
  L-histidyl-[translation elongation factor 2] + S-adenosyl-L-methionine = 2-[(3S)-amino-3-carboxypropyl]-L-histidyl-[translation elongation factor 2] + S-methyl-5'-thioadenosine + H(+) [RHEA:36783]

Pathway: peptidyl-diphthamide biosynthesis (protein modification) in Haloplanus salinus.
